MapMan bin: Vesicle trafficking > post-Golgi trafficking > clathrin coated vesicle (CCV) machinery > clathrin triskelion structure
Species: Lactuca sativa
Database: MapMan bin assignment (PLAZA 5.0)
Identifier: 22.3.1.1
Parent bin: Vesicle trafficking > post-Golgi trafficking > clathrin coated vesicle (CCV) machinery
Child terms with annotated genes: Vesicle trafficking > post-Golgi trafficking > clathrin coated vesicle (CCV) machinery > clathrin triskelion structure > heavy chain (3); Vesicle trafficking > post-Golgi trafficking > clathrin coated vesicle (CCV) machinery > clathrin triskelion structure > light chain (5)

Vesicle trafficking > post-Golgi trafficking > clathrin coated vesicle (CCV) machinery > clathrin triskelion structure > heavy chain (3):
Lsat_1_v5_gn_2_124121, Lsat_1_v5_gn_8_12740, Lsat_1_v5_gn_9_62220

Vesicle trafficking > post-Golgi trafficking > clathrin coated vesicle (CCV) machinery > clathrin triskelion structure > light chain (5):
- Lsat_1_v5_gn_2_122741
- Lsat_1_v5_gn_4_65600
- Lsat_1_v5_gn_7_19041
- Lsat_1_v5_gn_9_17261
- Lsat_1_v5_gn_9_33780
